MapMan bin: Nutrient uptake > nitrogen assimilation > nitrate assimilation > nitrate reductase
Species: Citrus clementina
Database: MapMan bin assignment (PLAZA 5.0)
Identifier: 25.1.3.1
Parent bin: Nutrient uptake > nitrogen assimilation > nitrate assimilation

Genes assigned to this bin (1):
- LOC18041814 (nitrate reductase [NAD(P)H])
